Complex: Predicted complex CCDC15-DACH1-DACH2-TRIM17 and others
Organism: Homo sapiens
Complex Portal accession: CPX-23855

Components:
- ZNF91 (Zinc finger protein 91, UniProt Q05481)
- CCDC15 (Coiled-coil domain-containing protein 15, UniProt Q0P6D6)
- TRIM44 (Tripartite motif-containing protein 44, UniProt Q96DX7)
- DACH2 (Dachshund homolog 2, UniProt Q96NX9)
- DACH1 (Dachshund homolog 1, UniProt Q9UI36)
- TRIM17 (E3 ubiquitin-protein ligase TRIM17, UniProt Q9Y577)

hu.MAP: huMAP3_06296.1
Evidence: machine learning method evidence used in automatic assertion (ECO:0008004)